Organism: Mus musculus
Copies in the complex: 4

Reactions catalysed:
Dihydrouracil + Water <=> Ureidopropionic acid
Dihydrouracil + Water => Ureidopropionic acid
Dihydrothymine + Water => Ureidoisobutyric acid

Function:
May have a function in neuronal differentiation and/or axon growth.

Enzyme or complex: Dihydropyrimidinase (Dihydropyrimidinase-related protein 5, Dpysl5, UniProt Q9EQF6)